Ribosome 50S subunit in Croceicoccus marinus E4A9

Genome GCF_001661675.2 (Alphaproteobacteria); 33 of 33 orthologous groups present.

- RplA, Ribosomal protein L1 (COG0081): A9D14_RS01305 (WP_066842295.1, 232 aa)
- RplB, Ribosomal protein L2 (COG0090): A9D14_RS04055 (WP_066843145.1, 278 aa)
- RplC, Ribosomal protein L3 (COG0087): A9D14_RS04040 (WP_066843141.1, 295 aa)
- RplD, Ribosomal protein L4 (COG0088): A9D14_RS04045 (WP_066843142.1, 208 aa)
- RplE, Ribosomal protein L5 (COG0094): A9D14_RS04100 (WP_066843164.1, 193 aa)
- RplF, Ribosomal protein L6P/L9E (COG0097): A9D14_RS04115 (WP_066843172.1, 177 aa)
- RplI, Ribosomal protein L9 (COG0359): A9D14_RS10200 (WP_066845975.1, 204 aa)
- RplJ, Ribosomal protein L10 (COG0244): A9D14_RS11785 (WP_066846684.1, 171 aa)
- RplK, Ribosomal protein L11 (COG0080): A9D14_RS01310 (WP_066842299.1, 143 aa)
- RplL, Ribosomal protein L7/L12 (COG0222): A9D14_RS11790 (WP_066846687.1, 124 aa)
- RplM, Ribosomal protein L13 (COG0102): A9D14_RS13330 (WP_066847347.1, 159 aa)
- RplN, Ribosomal protein L14 (COG0093): A9D14_RS04090 (WP_066843161.1, 122 aa)
- RplO, Ribosomal protein L15 (COG0200): A9D14_RS04135 (WP_066843176.1, 159 aa)
- RplP, Ribosomal protein L16/L10AE (COG0197): A9D14_RS04075 (WP_066843149.1, 144 aa)
- RplQ, Ribosomal protein L17 (COG0203): A9D14_RS04170 (WP_066843186.1, 140 aa)
- RplR, Ribosomal protein L18 (COG0256): A9D14_RS04120 (WP_066843174.1, 114 aa)
- RplS, Ribosomal protein L19 (COG0335): A9D14_RS05630 (WP_066843804.1, 122 aa)
- RplT, Ribosomal protein L20 (COG0292): A9D14_RS00370 (WP_066842003.1, 119 aa)
- RplU, Ribosomal protein L21 (COG0261): A9D14_RS08930 (WP_232468481.1, 94 aa)
- RplV, Ribosomal protein L22 (COG0091): A9D14_RS04065 (WP_066843147.1, 125 aa)
- RplW, Ribosomal protein L23 (COG0089): A9D14_RS04050 (WP_066843144.1, 103 aa)
- RplX, Ribosomal protein L24 (COG0198): A9D14_RS04095 (WP_066843163.1, 106 aa)
- RplY, Ribosomal protein L25 (general stress protein Ctc) (COG1825): A9D14_RS06345 (WP_066844165.1, 215 aa)
- RpmA, Ribosomal protein L27 (COG0211): A9D14_RS08925 (WP_066845457.1, 89 aa)
- RpmB, Ribosomal protein L28 (COG0227): A9D14_RS13185 (WP_066847277.1, 92 aa)
- RpmC, Ribosomal protein L29 (COG0255): A9D14_RS04080 (WP_083987984.1, 67 aa)
- RpmD, Ribosomal protein L30/L7E (COG1841): A9D14_RS04130 (WP_066843175.1, 59 aa)
- RpmE, Ribosomal protein L31 (COG0254): A9D14_RS08080 (WP_066845069.1, 74 aa)
- RpmF, Ribosomal protein L32 (COG0333): A9D14_RS09365 (WP_066845633.1, 59 aa)
- RpmG, Ribosomal protein L33 (COG0267): A9D14_RS12190 (WP_047822680.1, 55 aa)
- RpmH, Ribosomal protein L34 (COG0230): A9D14_RS12630 (WP_066847021.1, 44 aa)
- RpmI, Ribosomal protein L35 (COG0291): A9D14_RS00365 (WP_047821885.1, 67 aa)
- RpmJ, Ribosomal protein L36 (COG0257): A9D14_RS14105 (WP_066773114.1, 41 aa)
